# Cell cycle organisation > mitosis and meiosis > meiotic recombination > meiotic crossover > RTR Holliday junction dissolution complex > non-catalytic component RMI1

Organism: Musa acuminata
Source: MapMan bin assignment (PLAZA 5.0)

Genes assigned to this bin (1):
- Ma10_g12000

Identifier: 13.3.5.5.3.3
Parent bin: Cell cycle organisation > mitosis and meiosis > meiotic recombination > meiotic crossover > RTR Holliday junction dissolution complex
